FMN biosynthesis in Aurantibacter aestuarii

Class: Cofactor biosynthesis. Proteins placed by automatic annotation (unreviewed entries).

Sub-pathway: FMN from riboflavin (ATP route)
Step 1 of 1: riboflavin kinase (EC 2.7.1.26); FAD synthase (EC 2.7.7.2). Genes: C7H52_02195 (A0A2T1NCH1)
  riboflavin + ATP = FMN + ADP + H(+) [RHEA:14357]
  FMN + ATP + H(+) = FAD + diphosphate [RHEA:17237]
